# Citrate cycle (TCA cycle) - Oleiharenicola sp. Vm1
KEGG pathway olv00020
Organism: Oleiharenicola sp. Vm1 (Prokaryotes > Bacteria > Verrucomicrobiota > Oleiharenicola)
Derived from the reference map by orthology, which does not show that the pathway is active here.
Only part of this genome's gene assignments is listed here.
Class: Metabolism > Carbohydrate metabolism

Pyruvate oxidation, pyruvate => acetyl-CoA (module M00307, complete in this genome)
1. Pyruvate + Thiamin diphosphate => 2-(alpha-Hydroxyethyl)thiamine diphosphate. Pyruvate + Thiamin diphosphate <=> 2-(alpha-Hydroxyethyl)thiamine diphosphate + CO2 (R00014, EC 1.2.4.1). Catalysed by pyruvate dehydrogenase E1 component subunit alpha: pdhA (ACMYLB_15000).
2. 2-(alpha-Hydroxyethyl)thiamine diphosphate + Enzyme N6-(lipoyl)lysine <=> [Dihydrolipoyllysine-residue acetyltransferase] S-acetyldihydrolipoyllysine + Thiamin diphosphate (R03270, EC 1.2.4.1). Catalysed by pyruvate dehydrogenase E1 component subunit alpha: pdhA.
3. [Dihydrolipoyllysine-residue acetyltransferase] S-acetyldihydrolipoyllysine <=> Acetyl-CoA + Enzyme N6-(dihydrolipoyl)lysine. Reaction R02569.
* Alternative to steps 1-3: Pyruvate => Acetyl-CoA. Pyruvate + CoA + NAD+ <=> Acetyl-CoA + CO2 + NADH + H+ (R00209, EC 1.2.1.104). Catalysed by pyruvate dehydrogenase E1 component subunit alpha: pdhA. Alternatively: 2 Reduced ferredoxin + Acetyl-CoA + CO2 + 2 H+ <=> 2 Oxidized ferredoxin + Pyruvate + CoA (R01196, EC 1.2.7.1). Catalysed by pyruvate-ferredoxin/flavodoxin oxidoreductase: nifJ (ACMYLB_08095). Alternatively: Pyruvate + CoA + Oxidized flavodoxin <=> Acetyl-CoA + CO2 + Reduced flavodoxin (R10866, EC 1.2.8.1). Catalysed by pyruvate-ferredoxin/flavodoxin oxidoreductase: nifJ.
4. Enzyme N6-(dihydrolipoyl)lysine <=> Enzyme N6-(lipoyl)lysine. Reaction R07618.

Further reactions
* [Dihydrolipoyllysine-residue succinyltransferase] S-succinyldihydrolipoyllysine <=> Succinyl-CoA + Enzyme N6-(dihydrolipoyl)lysine. Succinyl-CoA + Enzyme N6-(dihydrolipoyl)lysine <=> CoA + [Dihydrolipoyllysine-residue succinyltransferase] S-succinyldihydrolipoyllysine (R02570, EC 2.3.1.61). Catalysed by 2-oxoglutarate dehydrogenase E2 component (dihydrolipoamide succinyltransferase): odhB (ACMYLB_15250).
* Succinyl-CoA <=> Succinate. ATP + Succinate + CoA <=> ADP + Orthophosphate + Succinyl-CoA (R00405, EC 6.2.1.5). Catalysed by succinyl-CoA synthetase alpha subunit: sucD (ACMYLB_09570); succinyl-CoA synthetase beta subunit: sucC (ACMYLB_09575).

Modules complete in this genome
* Citrate cycle, second carbon oxidation, 2-oxoglutarate => oxaloacetate (M00011)
* Gluconeogenesis, oxaloacetate => fructose-6P (M00003)
* Pyruvate oxidation, pyruvate => acetyl-CoA (M00307)
